Pathway: Vitamin B6 metabolism - Hydrogenimonas sp. MAG
KEGG pathway hyo00750
Organism: Hydrogenimonas sp. MAG (Prokaryotes > Bacteria > Campylobacterota > Hydrogenimonas)
The steps and any description are KEGG's general ones. This genome's genes are matched to them by orthology.
Class: Metabolism > Metabolism of cofactors and vitamins

Reactions
- O-Phospho-4-hydroxy-L-threonine => 2-Amino-3-oxo-4-phosphonooxybutyrate. O-Phospho-4-hydroxy-L-threonine + NAD+ <=> 2-Amino-3-oxo-4-phosphonooxybutyrate + NADH + H+ (R05681, EC 1.1.1.262). Catalysed by 4-hydroxythreonine-4-phosphate dehydrogenase: NNO_0962.
- 2-Amino-3-oxo-4-phosphonooxybutyrate => 3-Amino-2-oxopropyl phosphate. 2-Amino-3-oxo-4-phosphonooxybutyrate <=> 3-Amino-2-oxopropyl phosphate + CO2 (R07406, EC 1.1.1.262). Catalysed by 4-hydroxythreonine-4-phosphate dehydrogenase: NNO_0962.
- 3-Amino-2-oxopropyl phosphate => Pyridoxine phosphate. 3-Amino-2-oxopropyl phosphate + 1-Deoxy-D-xylulose 5-phosphate <=> Pyridoxine phosphate + Orthophosphate + 2 H2O (R05838, EC 2.6.99.2). Catalysed by pyridoxine 5-phosphate synthase: NNO_0963.
- O-Phospho-4-hydroxy-L-threonine => 4-Hydroxy-L-threonine. O-Phospho-4-hydroxy-L-threonine + H2O <=> 4-Hydroxy-L-threonine + Orthophosphate (R05086, EC 4.2.3.1). Catalysed by threonine synthase: NNO_0884.
